Peptidoglycan biosynthesis in Mycolicibacterium chubuense NBB4

Class: Cell wall biogenesis. Proteins placed by automatic annotation (unreviewed entries).

Member: D-alanine--D-alanine ligase (EC 6.3.2.4). Genes: ddl (Mycch_1861, I4BH91)
  2 D-alanine + ATP = D-alanyl-D-alanine + ADP + phosphate + H(+) [RHEA:11224]
Member: UDP-N-acetylmuramate dehydrogenase (EC 1.3.1.98). Genes: murB (Mycch_0596, I4BDQ7)
  UDP-N-acetyl-alpha-D-muramate + NADP(+) = UDP-N-acetyl-3-O-(1-carboxyvinyl)-alpha-D-glucosamine + NADPH + H(+) [RHEA:12248]
Member: glutamate racemase (EC 5.1.1.3). Genes: murI (Mycch_3734, I4BMF8)
  L-glutamate = D-glutamate [RHEA:12813]
Member: UDP-N-acetylmuramoyl-L-alanine--D-glutamate ligase (EC 6.3.2.9). Genes: murD (Mycch_3165, I4BKV7)
  UDP-N-acetyl-alpha-D-muramoyl-L-alanine + D-glutamate + ATP = UDP-N-acetyl-alpha-D-muramoyl-L-alanyl-D-glutamate + ADP + phosphate + H(+) [RHEA:16429]
Member: UDP-N-acetylglucosamine 1-carboxyvinyltransferase (EC 2.5.1.7). Genes: murA (Mycch_3765, I4BMI6)
  phosphoenolpyruvate + UDP-N-acetyl-alpha-D-glucosamine = UDP-N-acetyl-3-O-(1-carboxyvinyl)-alpha-D-glucosamine + phosphate [RHEA:18681]
Member: UDP-N-acetylmuramate--L-alanine ligase (EC 6.3.2.8). Genes: murC (Mycch_3162, I4BKV4)
  UDP-N-acetyl-alpha-D-muramate + L-alanine + ATP = UDP-N-acetyl-alpha-D-muramoyl-L-alanine + ADP + phosphate + H(+) [RHEA:23372]
Member: UDP-N-acetylmuramoyl-L-alanyl-D-glutamate--2,6-diaminopimelate ligase (EC 6.3.2.13). Genes: murE (Mycch_3168, I4BKW0)
  UDP-N-acetyl-alpha-D-muramoyl-L-alanyl-D-glutamate + meso-2,6-diaminopimelate + ATP = UDP-N-acetyl-alpha-D-muramoyl-L-alanyl-gamma-D-glutamyl-meso-2,6-diaminopimelate + ADP + phosphate + H(+) [RHEA:23676]
Member: peptidoglycan glycosyltransferase (EC 2.4.99.28). Genes: Mycch_3164 (I4BKV6)
  [GlcNAc-(1->4)-Mur2Ac(oyl-L-Ala-gamma-D-Glu-L-Lys-D-Ala-D-Ala)](n)-di-trans,octa-cis-undecaprenyl diphosphate + beta-D-GlcNAc-(1->4)-Mur2Ac(oyl-L-Ala-gamma-D-Glu-L-Lys-D-Ala-D-Ala)-di-trans,octa-cis-undecaprenyl diphosphate = [GlcNAc-(1->4)-Mur2Ac(oyl-L-Ala-gamma-D-Glu-L-Lys-D-Ala-D-Ala)](n+1)-di-trans,octa-cis-undecaprenyl diphosphate + di-trans,octa-cis-undecaprenyl diphosphate + H(+) [RHEA:23708]
Member: UDP-N-acetylmuramoyl-tripeptide--D-alanyl-D-alanine ligase (EC 6.3.2.10). Genes: murF (Mycch_3167, I4BKV9)
  D-alanyl-D-alanine + UDP-N-acetyl-alpha-D-muramoyl-L-alanyl-gamma-D-glutamyl-meso-2,6-diaminopimelate + ATP = UDP-N-acetyl-alpha-D-muramoyl-L-alanyl-gamma-D-glutamyl-meso-2,6-diaminopimeloyl-D-alanyl-D-alanine + ADP + phosphate + H(+) [RHEA:28374]
Member: phospho-N-acetylmuramoyl-pentapeptide-transferase (EC 2.7.8.13). Genes: mraY (Mycch_3166, I4BKV8)
  UDP-N-acetyl-alpha-D-muramoyl-L-alanyl-gamma-D-glutamyl-meso-2,6-diaminopimeloyl-D-alanyl-D-alanine + di-trans,octa-cis-undecaprenyl phosphate = di-trans,octa-cis-undecaprenyl diphospho-N-acetyl-alpha-D-muramoyl-L-alanyl-D-glutamyl-meso-2,6-diaminopimeloyl-D-alanyl-D-alanine + UMP [RHEA:28386]
Member: undecaprenyldiphospho-muramoylpentapeptide beta-N-acetylglucosaminyltransferase (EC 2.4.1.227). Genes: murG (Mycch_3163, I4BKV5)
  di-trans,octa-cis-undecaprenyl diphospho-N-acetyl-alpha-D-muramoyl-L-alanyl-D-glutamyl-meso-2,6-diaminopimeloyl-D-alanyl-D-alanine + UDP-N-acetyl-alpha-D-glucosamine = di-trans,octa-cis-undecaprenyl diphospho-[N-acetyl-alpha-D-glucosaminyl-(1->4)]-N-acetyl-alpha-D-muramoyl-L-alanyl-D-glutamyl-meso-2,6-diaminopimeloyl-D-alanyl-D-alanine + UDP + H(+) [RHEA:31227]
Member: lipid II isoglutaminyl synthase (glutamine-hydrolyzing) (EC 6.3.5.13); glutaminase (EC 3.5.1.2). Genes: gatD (Mycch_4854, I4BQJ2)
  beta-D-GlcNAc-(1->4)-Mur2Ac(oyl-L-Ala-gamma-D-Glu-L-Lys-D-Ala-D-Ala)-di-trans,octa-cis-undecaprenyl diphosphate + L-glutamine + ATP + H2O = beta-D-GlcNAc-(1->4)-Mur2Ac(oyl-L-Ala-D-isoglutaminyl-L-Lys-D-Ala-D-Ala)-di-trans,octa-cis-undecaprenyl diphosphate + L-glutamate + ADP + phosphate + H(+) [RHEA:57928]
  L-glutamine + H2O = L-glutamate + NH4(+) [RHEA:15889]
Member: lipid II isoglutaminyl synthase (glutamine-hydrolyzing) (EC 6.3.5.13). Genes: murT (Mycch_4853, I4BQJ1)
  beta-D-GlcNAc-(1->4)-Mur2Ac(oyl-L-Ala-gamma-D-Glu-L-Lys-D-Ala-D-Ala)-di-trans,octa-cis-undecaprenyl diphosphate + L-glutamine + ATP + H2O = beta-D-GlcNAc-(1->4)-Mur2Ac(oyl-L-Ala-D-isoglutaminyl-L-Lys-D-Ala-D-Ala)-di-trans,octa-cis-undecaprenyl diphosphate + L-glutamate + ADP + phosphate + H(+) [RHEA:57928]
  beta-D-GlcNAc-(1->4)-Mur2Ac(oyl-L-Ala-gamma-D-O-P-Glu-L-Lys-D-Ala-D-Ala)-di-trans,octa-cis-undecaprenyl diphosphate + NH4(+) = beta-D-GlcNAc-(1->4)-Mur2Ac(oyl-L-Ala-D-isoglutaminyl-L-Lys-D-Ala-D-Ala)-di-trans,octa-cis-undecaprenyl diphosphate + phosphate + H(+) [RHEA:57932]
  beta-D-GlcNAc-(1->4)-Mur2Ac(oyl-L-Ala-gamma-D-Glu-L-Lys-D-Ala-D-Ala)-di-trans,octa-cis-undecaprenyl diphosphate + ATP = beta-D-GlcNAc-(1->4)-Mur2Ac(oyl-L-Ala-gamma-D-O-P-Glu-L-Lys-D-Ala-D-Ala)-di-trans,octa-cis-undecaprenyl diphosphate + ADP [RHEA:59488]
Other members. Genes: Mycch_0164 (I4BCI3), Mycch_0597 (I4BDQ8), Mycch_1454 (I4BG48), Mycch_1874 (I4BHA4), Mycch_2862 (I4BK16), Mycch_2981 (I4BKC8), Mycch_3546 (I4BLX4), Mycch_5709 (I4BST4), Mycch_5710 (I4BST5), Mycch_5717 (I4BSU2)
